AMP biosynthesis via de novo pathway in Pseudomonas moraviensis

Class: Purine metabolism. Proteins placed by automatic annotation (unreviewed entries).

Sub-pathway: AMP from IMP
Step 1 of 2: adenylosuccinate synthase (EC 6.3.4.4). Genes: purA (CKQ80_11070, A0A2A2PK26)
  IMP + L-aspartate + GTP = N(6)-(1,2-dicarboxyethyl)-AMP + GDP + phosphate + 2 H(+) [RHEA:15753]
Step 2 of 2: adenylosuccinate lyase (EC 4.3.2.2). Genes: CKQ80_02975 (A0A2A2PF52)
  (2S)-2-[5-amino-1-(5-phospho-beta-D-ribosyl)imidazole-4-carboxamido]succinate = 5-amino-1-(5-phospho-beta-D-ribosyl)imidazole-4-carboxamide + fumarate [RHEA:23920]
  N(6)-(1,2-dicarboxyethyl)-AMP = fumarate + AMP [RHEA:16853]
